A KEGG organism pathway
Organism: Semicossyphus pulcher (California sheephead) (Eukaryotes > Animals > Fishes > other Teleostei)
Derived from the reference map by orthology, which does not show that the pathway is active here.

Reactions
Malonyl-[acp] methyl ester => 3-Ketoglutaryl-[acp] methyl ester. Malonyl-[acp] methyl ester + Malonyl-[acyl-carrier protein] <=> 3-Ketoglutaryl-[acp] methyl ester + CO2 + Acyl-carrier protein (R10115, EC 2.3.1.179). Catalysed by 3-oxoacyl-[acyl-carrier-protein] synthase II: oxsm (138609187).
Glutaryl-[acp] methyl ester => 3-Ketopimeloyl-[acp] methyl ester. Glutaryl-[acp] methyl ester + Malonyl-[acyl-carrier protein] <=> 3-Ketopimeloyl-[acp] methyl ester + CO2 + Acyl-carrier protein (R10119, EC 2.3.1.179). Catalysed by 3-oxoacyl-[acyl-carrier-protein] synthase II: oxsm.
Biotin => Biotinyl-5'-AMP. ATP + Biotin <=> Diphosphate + Biotinyl-5'-AMP (R01074, EC 6.3.4.10, 6.3.4.11, 6.3.4.15, 6.3.4.9). Catalysed by biotin---protein ligase: hlcs (138594647).
Biotinyl-5'-AMP => Holo-[carboxylase]. Biotinyl-5'-AMP + Apo-[carboxylase] <=> AMP + Holo-[carboxylase] (R05145, EC 6.3.4.10, 6.3.4.11, 6.3.4.15, 6.3.4.9). Catalysed by biotin---protein ligase: hlcs.

This pathway is Biotin metabolism - Semicossyphus pulcher (California sheephead).
KEGG pathway spul00780
Class: Metabolism > Metabolism of cofactors and vitamins

Biotin (vitamin H or vitamin B7) is the essential cofactor of biotin-dependent carboxylases, such as pyruvate carboxylase and acetyl-CoA carboxylase. Mammals cannot synthesize biotin, while in bacteria, fungi, and plants it is synthesized from pimelate thioester through different pathways. In E. coli and many organisms, pimelate thioester is derived from malonyl-ACP. The pathway starts with the methylation to malonyl-ACP methyl ester, followed by the fatty acid chain elongation cycle to form pimeloyl-ACP methyl ester, which is then demethylated to form pimeloyl-ACP. Pimeloyl-ACP is converted to biotin through the final four steps in the biotin bicyclic ring assembly, which are conserved among biotin-producing organisms. In B. subtilis, biotin is derived from pimeloyl-ACP formed by oxidative cleavage of long-chain acyl-ACPs. Some bacteria synthesize biotin from pimeloyl-CoA derived from pimelate. Biotin is covalently attached to biotin-dependent carboxylase by biotin protein ligase, also known as holocarboxylase synthase in mammals, to form an active holocarboxylase. After degradation of the biotinylated carboxylase into biocytin, it is further degraded by biotinidase to release free biotin, which is recycled in holocarboxylase synthesis. Biotin is catabolized by beta-oxidation of the valeric acid side chain or oxidation of sulfur in the heterocyclic ring.
